Organism: Tarenaya hassleriana
Source: PlantRegMap
Method: promoter motif matches that lie in conserved elements or pass the FunTFBS conservation filter

Targets with a functional binding site (FunTFBS) (27):
LOC104814512, LOC104827685, LOC104824893, LOC104817566, LOC104799743, LOC104803748, LOC104809020, LOC104826354, LOC104820810, LOC104821011, LOC104826924, LOC104812666, LOC104813094, LOC104805068, LOC104819040, LOC104817726, LOC104805626, LOC104805069, LOC104806718, LOC104819046, LOC104823179, LOC104823180, LOC104822478, LOC104814369, LOC104806550,
LOC104801120, LOC104802569

Targets with a motif in a conserved element (115):
LOC104798565, LOC104798677, LOC104798885, LOC104799156, LOC104799183, LOC104799487, LOC104800503, LOC104800590, LOC104800717, LOC104800784, LOC104800874, LOC104801055, LOC104801056, LOC104801192, LOC104801209, LOC104801241, LOC104801343, LOC104801613, LOC104801766, LOC104801784, LOC104801786, LOC104801809, LOC104802138, LOC104802422, LOC104802947,
LOC104803287, LOC104803308, LOC104803417, LOC104804398, LOC104804582, LOC104805377, LOC104805640, LOC104805745, LOC104805846, LOC104806234, LOC104806316, LOC104806621, LOC104806806, LOC104807029, LOC104807397, LOC104807474, LOC104807863, LOC104808280, LOC104808619, LOC104809030, LOC104809131, LOC104809521, LOC104809584, LOC104810505, LOC104810692,
LOC104810773, LOC104810882, LOC104811683, LOC104811685, LOC104811797, LOC104812083, LOC104812160, LOC104812308, LOC104812519, LOC104812649, LOC104812856, LOC104812990, LOC104813065, LOC104813085, LOC104813301, LOC104813426, LOC104813457, LOC104813458, LOC104813509, LOC104813523, LOC104813538, LOC104814095, LOC104814268, LOC104814955, LOC104815284,
LOC104815372, LOC104815661, LOC104815681, LOC104815841, LOC104815937, LOC104816183, LOC104816284, LOC104816306, LOC104816994, LOC104817444, LOC104817717, LOC104817749, LOC104818370, LOC104818454, LOC104818478, LOC104818561, LOC104818695, LOC104819332, LOC104819539, LOC104819686, LOC104820298, LOC104821481, LOC104822397, LOC104822523, LOC104822721,
LOC104822748, LOC104823023, LOC104823123, LOC104823222, LOC104824189, LOC104824280, LOC104824450, LOC104824686, LOC104824688, LOC104825780, LOC104825783, LOC104825939, LOC104826233, LOC104826672, TRNAF-GAA

Regulon: LOC104808761 targets
Product: heat stress transcription factor C-1
